Pathway: Arginine biosynthesis - Brachyspira pilosicoli WesB
KEGG pathway bpw00220
Organism: Brachyspira pilosicoli WesB (Prokaryotes > Bacteria > Spirochaetota > Brachyspira)
Derived from the reference map by orthology, which does not show that the pathway is active here.
Class: Metabolism > Amino acid metabolism

[Ornithine biosynthesis, glutamate => ornithine (module M00028, complete in this genome)]
1) L-Glutamate => N-Acetyl-L-glutamate. Acetyl-CoA + L-Glutamate <=> CoA + N-Acetyl-L-glutamate (R00259, EC 2.3.1.1). Catalysed by glutamate N-acetyltransferase / amino-acid N-acetyltransferase: argJ1 (WESB_2430), argJ (WESB_1051).
2) N-Acetyl-L-glutamate => N-Acetyl-L-glutamate 5-phosphate. ATP + N-Acetyl-L-glutamate <=> ADP + N-Acetyl-L-glutamate 5-phosphate (R02649, EC 2.7.2.8). Catalysed by acetylglutamate kinase: argB (WESB_1050).
3) N-Acetyl-L-glutamate 5-phosphate => N-Acetyl-L-glutamate 5-semialdehyde. N-Acetyl-L-glutamate 5-semialdehyde + Orthophosphate + NADP+ <=> N-Acetyl-L-glutamate 5-phosphate + NADPH + H+ (R03443, EC 1.2.1.38). Catalysed by N-acetyl-gamma-glutamyl-phosphate reductase: argG (WESB_1052).
4) N-Acetyl-L-glutamate 5-semialdehyde => N-Acetylornithine. N-Acetylornithine + 2-Oxoglutarate <=> N-Acetyl-L-glutamate 5-semialdehyde + L-Glutamate (R02283, EC 2.6.1.11). Catalysed by acetylornithine/N-succinyldiaminopimelate aminotransferase: argD (WESB_1049).
5) N-Acetylornithine => L-Ornithine. N-Acetylornithine + H2O <=> Acetate + L-Ornithine (R00669, EC 3.5.1.16). Catalysed by acetylornithine deacetylase: WESB_0408. Alternatively: N-Acetylornithine + L-Glutamate <=> L-Ornithine + N-Acetyl-L-glutamate (R02282, EC 2.3.1.35). Catalysed by glutamate N-acetyltransferase / amino-acid N-acetyltransferase: argJ1, argJ.

[Arginine biosynthesis, glutamate => acetylcitrulline => arginine (module M00845, partly present)]
1) L-Glutamate => N-Acetyl-L-glutamate. Reaction R00259 (argJ1, argJ), as in step 1 of module M00028.
2) N-Acetyl-L-glutamate => N-Acetyl-L-glutamate 5-phosphate. Reaction R02649 (argB), as in step 2 of module M00028.
3) N-Acetyl-L-glutamate 5-phosphate => N-Acetyl-L-glutamate 5-semialdehyde. Reaction R03443 (argG), as in step 3 of module M00028.
4) N-Acetyl-L-glutamate 5-semialdehyde => N-Acetylornithine. Reaction R02283 (argD), as in step 4 of module M00028.
5) N-Acetylornithine + Carbamoyl phosphate => N-Acetyl-L-citrulline. Carbamoyl phosphate + N-Acetylornithine <=> Orthophosphate + N-Acetyl-L-citrulline (R07245, EC 2.1.3.9). Catalysed by N-acetylornithine carbamoyltransferase: argF (WESB_2042).
6) N-Acetyl-L-citrulline => L-Citrulline. N-Acetyl-L-citrulline + H2O <=> Acetate + L-Citrulline (R09107, EC 3.5.1.16). Catalysed by acetylornithine deacetylase: WESB_0408.
7) L-Citrulline + L-Aspartate => N-(L-Arginino)succinate. Reaction R01954. No gene is listed for this step.
8) N-(L-Arginino)succinate => L-Arginine + Fumarate. Reaction R01086. No gene is listed for this step.

[Further reactions]
- Ammonia => L-Glutamine. ATP + L-Glutamate + Ammonia <=> ADP + Orthophosphate + L-Glutamine (R00253, EC 6.3.1.2). Catalysed by glutamine synthetase: WESB_1521.
- L-Glutamine => Carbamoyl phosphate. 2 ATP + L-Glutamine + HCO3- + H2O <=> 2 ADP + Orthophosphate + L-Glutamate + Carbamoyl phosphate (R00575, EC 6.3.5.5). Catalysed by carbamoyl-phosphate synthase large subunit: carB (WESB_1087); carbamoyl-phosphate synthase small subunit: carA (WESB_1088).
- L-Arginine => L-Ornithine + Urea. L-Arginine + H2O <=> L-Ornithine + Urea (R00551, EC 3.5.3.1). Catalysed by arginase: rocF (WESB_2122).
- Ammonia <=> Carbamoyl phosphate. ATP + Ammonia + HCO3- <=> ADP + Carbamoyl phosphate + H2O (R00150, EC 2.7.2.2). Catalysed by carbamate kinase: arcC (WESB_2041).
- L-Glutamate <=> Ammonia. L-Glutamate + NADP+ + H2O <=> 2-Oxoglutarate + Ammonia + NADPH + H+ (R00248, EC 1.4.1.4). Catalysed by glutamate dehydrogenase (NADP+): WESB_0103.
- L-Glutamine => Ammonia. L-Glutamine + H2O <=> L-Glutamate + Ammonia (R00256, EC 6.3.5.5). Catalysed by carbamoyl-phosphate synthase large subunit: carB; carbamoyl-phosphate synthase small subunit: carA.
- 2-Oxoglutarate => L-Glutamate. L-Aspartate + 2-Oxoglutarate <=> Oxaloacetate + L-Glutamate (R00355, EC 2.6.1.1). Catalysed by aspartate aminotransferase: WESB_1083.

[Modules complete in this genome]
- Ornithine biosynthesis, glutamate => ornithine (M00028)
